MapMan bin: External stimuli response > pathogen > pattern-triggered immunity (PTI) network > fungal elicitor response > protein kinase (PBL27/RLCK185)
Species: Trochodendron aralioides
Database: MapMan bin assignment (PLAZA 5.0)
Identifier: 26.9.1.2.3
Parent bin: External stimuli response > pathogen > pattern-triggered immunity (PTI) network > fungal elicitor response

Genes assigned to this bin (8):
TAR622G0404, TAR636G1509, TAR624G0125, TAR629G0092, TAR365G0815, TAR636G1863, TAR623G0522, TAR371G1250
